GMP biosynthesis in Marinisporobacter balticus

Class: Purine metabolism. Proteins placed by automatic annotation (unreviewed entries).

Sub-pathway: GMP from XMP (L-Gln route)
Step 1 of 1: GMP synthase (glutamine-hydrolyzing) (EC 6.3.5.2). Genes: guaA (EV214_14310, A0A4R2KE24)
  XMP + L-glutamine + ATP + H2O = GMP + L-glutamate + AMP + diphosphate + 2 H(+) [RHEA:11680]
